Archaeal ribosomal proteins in Haploplasma axanthum NCTC10138

Genome GCF_900660745.1 (Mycoplasmota); 1 of 33 orthologous groups present.

- Rpl7Ae, Ribosomal protein L7Ae (RNA K-turn-binding protein) (COG1358): EXC62_RS04285 (WP_162140122.1, 96 aa)
Not found in this genome: RPP1A (COG2058), RPL13 (COG4352), RPL14A (COG2163), RPL15A (COG1632), RPL18A (COG1727), RPL19A (COG2147), RPL20A (COG2157), RPL21A (COG2139), RPL24A (COG2075), RPL30E (COG1911), RPL31A (COG2097), Rpl32e (COG1717), RPL34A (COG2174), Rpl35A (COG2451), RPL43A (COG1997), RPL37A (COG2126), RPL39 (COG2167), RPL40A (COG1552), RPL42A (COG1631), RPS3A (COG1890), RPS4A (COG1471), RPS6A (COG2125), RPS8A (COG2007), RPS17A (COG1383), RPS19A (COG2238), RPS24A (COG2004), RPS25 (COG4901), RPS26B (COG4830), RPS27ae (COG1998), RPS27A (COG2051), RPS28A (COG2053), RPS30 (COG4919)
